1851429.3 (emmamglass/ProbioticsAndWomensHealth): Chloroalkane and chloroalkene degradation
Organism: Christensenella intestinihominis
5 reactions and 12 genes.
The model file names no subsystems; reactions are grouped by the subsystem or pathway that their identifiers have in BiGG, VMH, KEGG or MetaCyc, so a group may be only a fragment of its pathway.
Identifiers like gai:IMCC3135_20825 are KEGG genes, often of other species, which seem to stand in for this genome's matching genes.

1. 2-Chloroethanol:Cytochrome C Oxidoreductase, EC 1.1.2.8
   2-Chloroethanol + Pyrroloquinoline-quinone → 2-Chloroethanal + PQQH2  (cytosol)
   Genes: gai:IMCC3135_20825

2. Chloroacetaldehyde:NAD+ oxidoreductase, EC 1.2.1.-, 1.2.1.3
   H2O + NAD + 2-Chloroethanal ⇌ Chloroacetic acid + NADH + 2 H+  (cytosol)
   Genes: cmiu:B1H56_02515 or cmiu:B1H56_02180

3. cis-3-Chloro-2-propene-1-ol:NAD+ oxidoreductase, EC 1.1.1.1
   cis-3-Chloro-2-propene-1-ol + NAD ⇌ cis-3-Chloroallyl aldehyde + NADH + H+  (cytosol)
   Genes: gao:A2G06_10135 or bfr:BF1290 or asac:ATHSA_1473 or abut:Ami103574_05030 or ttm:Tthe_0864 or fsu:Fisuc_1458

4. rxn06890, EC 1.2.1.3
   H2O + cis-3-Chloroallyl aldehyde → cis-3-Chloroacrylic acid + 3 H+  (cytosol)
   Genes: cmiu:B1H56_02515 or cmiu:B1H56_02180

5. Reduced Ferredoxin:Acetylene Oxidoreductase (Atp-Hydrolysing), EC 1.18.6.1
   Ethyne + H2O + ATP + H+ + Reducedferredoxin ⇌ Ethylene + ADP + Phosphate + Oxidizedferredoxin  (cytosol)
   Genes: cle:Clole_0452 or capr:EQM14_11955 or ppoa:BJK05_08620